Protein pupylation in Friedmanniella luteola

Class: Protein modification. Proteins placed by automatic annotation (unreviewed entries).

Other members. Genes: pafA (SAMN04488543_1423, A0A1H1QWF3)
